methylglyoxal degradation I

Organism: Arabidopsis thaliana Ler
Source: LerCyc enzyme list, placed on PMN pathways by enzyme name (computationally predicted pathway/genome database)

Identifier: PWY-5386
Pathway class: Methylglyoxal Detoxification
Linked pathways: pyruvate -> pyruvate decarboxylation to acetyl CoA; methylglyoxal -> L-threonine degradation III (to methylglyoxal)
Evidence in the reference record: experimental

Summary (from the reference record of this pathway):
General Information: The glyoxalase system consists of two enzymes, lactoylglutathione lyase (glyoxalase I, EC 4.4.1.5) and hydroxyacylglutathione hydrolase (glyoxalase II, EC 3.1.2.6) that act coordinately to convert a variety of α-keto aldehydes into hydroxyacids in the presence of glutathione. Glyoxalase I, a Zn(II) or Ni(II) metalloprotein, is capable of forming (2-hydroxyacyl)-glutathione from a variety of α-ketoaldehydes in the presence of glutathione. These glutathione thiolesters are then hydrolyzed by glyoxalase II to form free hydroxyacids and simultaneously regenerate glutathione. The glyoxalase system has been found in all organisms studied to date; however, its exact role in the cell has still not been clearly defined. Although glyoxalase I and II can utilize a number of 2-oxoaldehydes, the primary physiological substrate of the glyoxalase system appears to be methylglyoxal (MG), a cytotoxic compound formed primarily as a byproduct of carbohydrate and lipid metabolism [PMID 2021650, 7213621, 8805566]. MG is both mutagenic and cytotoxic: it reacts with DNA to form modified guanylate residues and interstrand crosslinks; MG also reacts with proteins to form glycosylamine derivatives of arginine and lysine and hemithioacetals with cysteines. Therefore it has been postulated that one of the main roles of the glyoxalase system is the glutathione-based detoxification of MG.

Steps:
1. methylglyoxal + glutathione => (R)-S-lactoylglutathione (EC 4.4.1.5; GLYOXI-RXN)
   enzyme: glyoxalase I, encoded by GENE-AXX17_AT1G12200, GENE-AXX17_AT1G61190, GENE-AXX17_AT2G28390, GENE-AXX17_AT2G24470, GENE-AXX17_AT3G01990, GENE-AXX17_AT1G07880
   follows step 2
2. (R)-S-lactoylglutathione + H2O => H+ + glutathione + (R)-lactate (EC 3.1.2.6; GLYOXII-RXN)
   enzyme: Hydroxyacylglutathione hydrolase, encoded by GENE-AXX17_AT4G38370, GENE-AXX17_AT3G10720, GENE-AXX17_AT1G05660, GENE-AXX17_AT1G26160, GENE-AXX17_AT2G40920, GENE-AXX17_AT2G27580
3. a ubiquinone + (R)-lactate [in] => a ubiquinol + pyruvate [in] (EC 1.1.5.12; DLACTDEHYDROGFAD-RXN; location: inner membrane (sensu Gram-negative Bacteria))
   enzyme: D-lactate dehydrogenase (quionone), encoded by GENE-AXX17_AT5G06170

Genes (13): GENE-AXX17_AT1G12200, GENE-AXX17_AT1G61190, GENE-AXX17_AT2G28390, GENE-AXX17_AT2G24470, GENE-AXX17_AT3G01990, GENE-AXX17_AT1G07880, GENE-AXX17_AT4G38370, GENE-AXX17_AT3G10720, GENE-AXX17_AT1G05660, GENE-AXX17_AT1G26160, GENE-AXX17_AT2G40920, GENE-AXX17_AT2G27580, GENE-AXX17_AT5G06170
